MapMan bin: RNA processing > pre-mRNA splicing > spliceosome assembly and disassembly > RNA helicase activities > RNA helicase (Prp5)
Species: Saccharum spontaneum
Database: MapMan bin assignment (PLAZA 5.0)
Identifier: 16.2.7.1.2
Parent bin: RNA processing > pre-mRNA splicing > spliceosome assembly and disassembly > RNA helicase activities

Genes assigned to this bin (3):
- Sspon.06G0010830-1A
- Sspon.06G0010830-2B
- Sspon.06G0024360-2D
